# RNA degradation - Corynebacterium ulcerans 809
KEGG pathway cuc03018
Organism: Corynebacterium ulcerans 809 (Prokaryotes > Bacteria > Actinomycetota > Corynebacterium)
The steps and any description are KEGG's general ones. This genome's genes are matched to them by orthology.
Class: Genetic Information Processing > Folding, sorting and degradation

The correct processing, quality control and turnover of cellular RNA molecules are critical to many aspects in the expression of genetic information. In eukaryotes, two major pathways of mRNA decay exist and both pathways are initiated by poly(A) shortening of the mRNA. In the 5' to 3' pathway, this is followed by decapping which then permits the 5' to 3' exonucleolytic degradation of transcripts. In the 3' to 5' pathway, the exosome, a large multisubunit complex, plays a key role. The exosome exists in archaeal cells, too. In bacteria, endoribonuclease E, a key enzyme involved in RNA decay and processing, organizes a protein complex called degradosome. RNase E or R interacts with the phosphate-dependent exoribonuclease polynucleotide phosphorylase, DEAD-box helicases, and additional factors in the RNA-degrading complex.

[Genes]
rne (CULC809_01668): ribonuclease E [K08300; EC 3.1.26.12]
eno (CULC809_00756): Enolase [K01689; EC 4.2.1.11]
gpsI (CULC809_01364): polyribonucleotide nucleotidyltransferase [K00962; EC 2.7.7.8]
CULC809_00857: hypothetical protein [K05592; EC 5.6.2.7]
CULC809_00883: Transcription termination factor [K03628]
CULC809_01360: hypothetical protein [K12574; EC 3.1.-.-]
dnaK (CULC809_01978): Molecular chaperone [K04043]
groEL1 (CULC809_00466): molecular chaperone [K04077; EC 5.6.1.7]
groEL2 (CULC809_01884): molecular chaperone [K04077; EC 5.6.1.7]
CULC809_00731: hypothetical protein [K22468; EC 2.7.4.34]
CULC809_01879: hypothetical protein [K22468; EC 2.7.4.34]
cca (CULC809_02183): tRNA nucleotidyltransferase [K00974; EC 2.7.7.72, 3.1.3.-, 3.1.4.-]
